One subsystem of EMBL GEMs Natronincola ferrireducens DSM 18346, a genome-scale metabolic model of Natronincola ferrireducens DSM 18346: 3 reactions and 2 genes.
The model file names no subsystems; reactions are grouped by the subsystem or pathway that their identifiers have in BiGG, VMH, KEGG or MetaCyc, so a group may be only a fragment of its pathway.

- Acetyl-CoA + Decanoyl CoA ⇌ 3-Oxododecanoyl-CoA + CoA in the cytosol. Acetyl CoA C acyltransferase  decanoyl CoA (EC 2.3.1.16), no gene assigned.
- O2 + 2 2-Methylbutanoyl-CoA → 2 H2O + 2 Trans-2-Methylbut-2-enoyl-CoA in the cytosol. Acyl CoA dehydrogenase  2 methylbutnoyl CoA (EC 1.3.99.2), encoded by WP_090549740.1.
- NAD+ + Decanoyl CoA ⇌ Trans-Dec-2-enoyl-CoA + H+ + NADH in the cytosol. Acyl CoA dehydrogenase  decanoyl CoA (EC 1.1.1, 1.3.99.3), encoded by WP_090549384.1 or WP_090549740.1.

Genes: WP_090549740.1, WP_090549384.1

Subsystem: Lipids